Dimethylallyl diphosphate biosynthesis in Xiphorhynchus elegans

Class: Isoprenoid biosynthesis. Proteins placed by automatic annotation (unreviewed entries).

Sub-pathway: dimethylallyl diphosphate from isopentenyl diphosphate
Step 1 of 1: isopentenyl-diphosphate Delta-isomerase (EC 5.3.3.2). Genes: Idi1 (XIPELE_R05448, A0A7L3PUM1)
  isopentenyl diphosphate = dimethylallyl diphosphate [RHEA:23284]
